# Coenzyme metabolism > tetrahydrofolate metabolism > gamma-glutamyl hydrolase (GGH)

Organism: Solanum lycopersicum
Source: MapMan bin assignment (PLAZA 5.0)

Genes assigned to this bin (3):
- GGH1 (gamma-glutamylhydrolase 1)
- Solyc10g007410.4
- GGH3 (gamma-glutamylhydrolase 3)

Identifier: 7.5.8
Parent bin: Coenzyme metabolism > tetrahydrofolate metabolism
